Organism: Erigeron canadensis
Source: MapMan bin assignment (PLAZA 5.0)

Genes assigned to this bin (3):
- ECA233G3554
- ECA234G0780
- ECA246G0634

MapMan bin: Protein modification > phosphorylation > protein serine/threonine phosphatase superfamily > PPP Fe-Zn-dependent phosphatase families > PP2A-class  phosphatase complexes > scaffold component A
Identifier: 18.4.25.1.2.1
Parent bin: Protein modification > phosphorylation > protein serine/threonine phosphatase superfamily > PPP Fe-Zn-dependent phosphatase families > PP2A-class  phosphatase complexes
